One subsystem of AGORA2 Lactobacillus dextrinicus DSM 20335, a genome-scale metabolic model of Lactobacillus dextrinicus DSM 20335, version 2.01: 4 reactions and 5 genes.
Reactions are grouped by the subsystem they have in other AGORA2 strains.

1. Acetoacetyl Coenzyme A:Acetate Coa-Transferase, EC 6.2.1.16
   Acetoacetate + ATP + CoA → Acetoacetyl-CoA + AMP + Diphosphate  (cytoplasm)
   Genes: FC84_RS00395 and unknown gene

2. 2-Oxobutanoate formate lyase, EC 2.3.1.54
   2-Oxobutanoate + CoA → Formate + Propanoyl-CoA  (cytoplasm)
   Genes: FC84_RS02740

3. Phosphate acetyltransferase, EC 2.3.1.8
   phosphate + Propanoyl-CoA → CoA + Propanoyl phosphate  (cytoplasm)
   Genes: FC84_RS04360

4. Propionate kinase, EC 2.7.2.1
   ADP + Propanoyl phosphate ⇌ ATP + Propionate  (cytoplasm)
   Genes: FC84_RS05095 or FC84_RS04215

Subsystem: Propanoate metabolism